NADH dehydrogenase in Acidaminococcus intestini RyC-MR95

Genome GCF_000230275.1 (Negativicutes); 2 of 15 orthologous groups present.

- NuoI, Formate hydrogenlyase subunit 6/NADH:ubiquinone oxidoreductase 23 kD subunit (chain I) (COG1143; EC 7.1.1.2): ACIN_RS00955 (WP_009015079.1, 301 aa), ACIN_RS05185 (WP_009015292.1, 1168 aa), ACIN_RS11115 (WP_009015345.1, 1167 aa)
- NuoF, NADH:ubiquinone oxidoreductase, NADH-binding 51 kD subunit (chain F) (COG1894; EC 7.1.1.2): ACIN_RS10975 (WP_009015162.1, 611 aa)
Not found in this genome: NuoB (COG0377), NuoD (COG0649), NuoK (COG0713), NuoA (COG0838), NuoJ (COG0839), NuoC (COG0852), NuoH (COG1005), NuoN (COG1007), NuoM (COG1008), NuoL (COG1009), NuoG (COG1034), NuoE (COG1905), NDUFA12 (COG3761)
